One subsystem of KBase model GCF_000813245.1, a genome-scale metabolic model of Thermofilum adornatum 1505: 4 reactions.
The model file names no subsystems; reactions are grouped by the subsystem or pathway that their identifiers have in BiGG, VMH, KEGG or MetaCyc, so a group may be only a fragment of its pathway.

1. thiazole phosphate synthesis
   ATP + L-Tyrosine + L-Cysteine + 1-deoxy-D-xylulose5-phosphate → H2O + CO2 + PPi + AMP + L-Alanine + 2 H+ + 4-Methyl-5--2-phosphoethyl-thiazole + 4-Hydroxy-benzylalcohol  (cytosol)

2. 4-amino-2-methyl-5-phosphomethylpyrimidine synthetase
   H2O + NAD + AIR → NADH + 2 Formate + 4 H+ + 4-Amino-5-phosphomethyl-2-methylpyrimidine  (cytosol)

3. 2-Methyl-4-amino-5-hydroxymethylpyrimidine diphosphatase
   Phosphate + 2 H+ + 4-Amino-5-phosphomethyl-2-methylpyrimidine → H2O + 4-Amino-2-methyl-5-diphosphomethylpyrimidine  (cytosol)

4. S-adenosylmethione:2-demethylmenaquinone methyltransferase
   S-Adenosyl-L-methionine + 2-Demethylmenaquinone 8 → S-Adenosyl-homocysteine + H+ + Menaquinone 8  (cytosol)

Subsystem: Cofactor and Prosthetic Group Biosynthesis